1,4-dihydroxy-2-naphthoate biosynthesis in Brevibacterium ravenspurgense

Class: Quinol/quinone metabolism. Proteins placed by automatic annotation (unreviewed entries).

Sub-pathway: 1,4-dihydroxy-2-naphthoate from chorismate
Step 2 of 7: 2-succinyl-5-enolpyruvyl-6-hydroxy-3-cyclohexene-1-carboxylic-acid synthase (EC 2.2.1.9). Genes: menD (Bravens_01599, A0A150HA41)
  isochorismate + 2-oxoglutarate + H(+) = 5-enolpyruvoyl-6-hydroxy-2-succinyl-cyclohex-3-ene-1-carboxylate + CO2 [RHEA:25593]
Step 4 of 7: o-succinylbenzoate synthase (EC 4.2.1.113). Genes: ykfB (Bravens_01595, A0A150H8V7)
  (1R,6R)-6-hydroxy-2-succinyl-cyclohexa-2,4-diene-1-carboxylate = 2-succinylbenzoate + H2O [RHEA:10196]
Step 6 of 7: 1,4-dihydroxy-2-naphthoyl-CoA synthase (EC 4.1.3.36). Genes: menB_2 (Bravens_01727, A0A150H6L4), menB_1 (Bravens_01594, A0A150H966)
  2-succinylbenzoyl-CoA + H(+) = 1,4-dihydroxy-2-naphthoyl-CoA + H2O [RHEA:26562]
